Clusters of the STRING functional association network
Organism: Aliivibrio wodanis

Mixed, incl. Vitamin B6 metabolic process, and Sigma-70, region 4: CED57540.1, pdxH, CED70206.1, pdxY, CED72224.1, CED72225.1, CED72226.1, acpS, pdxJ, recO, era, rnc, lepB, lepA, CED72234.1, CED72235.1, CED72236.1, rpoE
Mixed, incl. S-adenosylmethionine-dependent methyltransferase, and Pseudouridine synthase, RluA-like, conserved site: CED71102.1, CED71103.1, CED71104.1, CED71105.1, CED71106.1
Mixed, incl. Bacteriophage abortive infection AbiH, and Methylated-DNA--protein-cysteine methyltransferase: CED57348.1, CED57349.1, CED57350.1, CED57351.1, CED57352.1, CED57353.1, CED57354.1, CED57355.1, CED57356.1, CED57357.1, CED57358.1, CED57359.1
Uncharacterized: CED57355.1, CED57356.1, CED57357.1, CED57358.1, CED57359.1
Mixed, incl. Small GTP-binding protein domain, and mRNA processing: CED72224.1, CED72225.1, CED72226.1, acpS, recO, era, rnc, lepB, lepA, CED72234.1, CED72235.1, CED72236.1, rpoE
Mixed, incl. mRNA processing, and K Homology domain, type 2: acpS, recO, era, rnc, lepB, lepA
Mixed, incl. Bacteriophage CI repressor, C-terminal, and Metallopeptidase, catalytic domain superfamily: CED57123.1, CED57124.1, CED57125.1, CED57126.1, CED57127.1
Host cell membrane: CED57510.1, CED57511.1, CED57512.1, CED57513.1, CED57514.1
Mixed, incl. Thioredoxin, and Peptidase S1, PA clan: CED56660.1, fkpA, CED57168.1, CED57169.1, mfd, CED70469.1, CED71660.1
Mixed, incl. mRNA metabolic process, and RNA helicase, DEAD-box type, Q motif: pip-2, CED56785.1, CED57016.1, rnb, deaD, CED57047.1, CED57182.1, CED70248.1, CED70323.1, ndh, CED71220.1, CED71221.1, rne, CED71937.1, CED72297.1, CED72298.1, srmB, apaH, CED72503.1, CED72567.1
Mixed, incl. Nucleotide-binding alpha-beta plait domain superfamily, and Valine transport: pip-2, CED56785.1, CED57016.1, rnb, deaD, CED57047.1, CED57182.1, CED70248.1, CED70323.1, CED72297.1, CED72298.1, srmB, apaH, CED72503.1, CED72567.1
Mixed, incl. RNA recognition motif, and SNF2, N-terminal: CED56785.1, CED57016.1, CED57182.1, CED70248.1, CED70323.1, apaH, CED72503.1, CED72567.1
Mixed, incl. Ribonuclease E/G, and NAD metabolic process: ndh, CED71220.1, CED71221.1, rne, CED71937.1
Mixed, incl. Histone-like DNA-binding protein, and CBS domain: csrA, hupB, ppiD, ihfA, ihfB, cspD, CED71957.1, CED72543.1, hupA, CED72545.1
Histone-like DNA-binding protein, and SurA N-terminal domain: csrA, hupB, ppiD, ihfA, ihfB
Mixed, incl. Pseudouridine synthase, RsuA/RluB/E/F, and Aminobenzoate degradation: engA, rluB, CED71314.1, CED71315.1, rsuA-2, CED71647.1, yccX, rlmI, CED71666.1, rluF, cmk, rluE
Pseudouridine synthase, RsuA/RluB/E/F, and Ferrous iron transport protein B: engA, rluB, rluF, cmk, rluE
Mixed, incl. Regulation of cell shape, and Reproduction: mrdB, CED57231.1, wecA, amiB, mrcA, CED70419.1, mraW, ftsL, murE, murF, mraY, murD, ftsW, murG, murC, ftsQ, ftsA, ftsZ, mrcB, dacB, alr, lipA, lipB, CED70809.1, dacA, rlpA, mrdB-2, mrdA, rlmH, rsfS, aladh, CED71015.1, CED71377.1, CED71858.1, ftsB, fkpB, lspA, mviN, murA, pmbA, tldD, CED72364.1, CED72365.1, cafA, CED72367.1, mreD, mreC, mreB, CED72390.1, alr-2, mpl, murB
Mixed, incl. Regulation of cell shape, and Reproduction: mrdB, CED57231.1, wecA, amiB, mrcA, CED70419.1, mraW, ftsL, murE, murF, mraY, murD, ftsW, murG, murC, ftsQ, ftsA, ftsZ, mrcB, dacB, alr, dacA, mrdB-2, mrdA, aladh, CED71015.1, CED71377.1, CED71858.1, ftsB, fkpB, lspA, mviN, murA, pmbA, tldD, CED72364.1, CED72365.1, cafA, CED72367.1, mreD, mreC, mreB, CED72390.1, alr-2, mpl, murB
Regulation of cell shape, and Reproduction: mrdB, CED57231.1, wecA, amiB, mrcA, CED70419.1, mraW, ftsL, murE, murF, mraY, murD, ftsW, murG, murC, ftsQ, ftsA, ftsZ, mrcB, dacB, alr, dacA, mrdB-2, mrdA, aladh, CED71015.1, CED71377.1, CED71858.1, ftsB, fkpB, lspA, mviN, murA, mreC, mreB, CED72390.1, alr-2, mpl, murB
Regulation of cell shape, and Reproduction: mrdB, CED57231.1, wecA, amiB, mrcA, CED70419.1, mraW, ftsL, murE, murF, mraY, murD, ftsW, murG, murC, ftsQ, ftsA, ftsZ, mrcB, dacB, dacA, mrdB-2, mrdA, CED71015.1, CED71377.1, ftsB, murA, mreC, mreB, mpl, murB
Regulation of cell shape, and Reproduction: mrdB, CED57231.1, amiB, mrcA, CED70419.1, mraW, ftsL, murE, murF, mraY, murD, ftsW, murG, murC, ftsQ, ftsA, ftsZ, mrcB, mrdB-2, mrdA, ftsB, murA, mreC, mreB, murB
Cell shape, and Protein polymerization: mrdB, CED57231.1, murE, murF, mraY, murD, ftsW, murG, murC, ftsA, ftsZ, mrdB-2, mrdA, murA, mreC, mreB, murB
Peptidoglycan biosynthesis, and Protein polymerization: CED57231.1, murE, murF, mraY, murD, ftsW, murG, murC, ftsA, ftsZ, murA, murB
Mur ligase, central, and Glycosyl transferase family 4: murE, murF, mraY, murD, murG, murC
Alanine racemase, and DegT/DnrJ/EryC1/StrS aminotransferase family: alr, aladh, CED71858.1, CED72390.1, alr-2
Mixed, incl. Maf-like protein, and Ribonuclease E/G: CED72364.1, CED72365.1, cafA, CED72367.1, mreD
Mixed, incl. Protein lipoylation, and RlpA-like domain superfamily: lipA, lipB, CED70809.1, rlpA, rlmH, rsfS
